Predicted complex CEP15-CEP89-TOP1MT
Organism: Homo sapiens
Complex Portal accession: CPX-18692

Components:
1. TOP1MT (DNA topoisomerase I, mitochondrial, UniProt Q969P6)
2. CEP89 (Centrosomal protein of 89 kDa, UniProt Q96ST8)
3. CEP15 (Centrosomal protein 15, UniProt Q9HBI5)

hu.MAP: huMAP3_00848.1
Evidence: machine learning method evidence used in automatic assertion (ECO:0008004)